Glutamine biosynthesis in Jejubacter calystegiae KSNA2

Genome GCF_005671395.1 (Gammaproteobacteria); 6 of 6 orthologous groups present.

- GdhA, Glutamate dehydrogenase (COG0334; EC 1.4.1.2;EC 1.4.1.4): FEM41_RS15965 (WP_138097192.1, 448 aa)
- GlnA, Glutamine synthetase (COG0174; EC 6.3.1.2): FEM41_RS05355 (WP_138095011.1, 469 aa), FEM41_RS12205 (WP_138096234.1, 472 aa)
- GltB1, Glutamate synthase domain 1 (COG0067; EC 1.4.1.13): FEM41_RS02915 (WP_138094281.1, 1485 aa)
- GltB2, Glutamate synthase domain 2 (COG0069; EC 1.4.1.13): FEM41_RS02915 (WP_138094281.1, 1485 aa), FEM41_RS05170 (WP_138094977.1, 538 aa)
- GltB3, Glutamate synthase domain 3 (COG0070; EC 1.4.1.13): FEM41_RS02915 (WP_138094281.1, 1485 aa)
- GltD, NADPH-dependent glutamate synthase small chain (COG0493; EC 1.4.1.13): FEM41_RS02920 (WP_138094283.1, 472 aa), FEM41_RS07430 (WP_138095375.1, 1033 aa), FEM41_RS07485 (WP_138095386.1, 642 aa), FEM41_RS14985 (WP_138096857.1, 544 aa), FEM41_RS23130 (WP_138099310.1, 646 aa)
